EMBL GEMs Algoriphagus halophilus DSM 15292: Exchange and demand reactions
Organism: Algoriphagus halophilus DSM 15292
146 reactions.

Boundary reactions, extracellular space, both ways: D-Glucose; H2O; 2-Dehydro-D-gluconate; H+; 2-Phosphoglycolate; L-Leucine; 3 Hydroxyphenylacetic acid; 3-Methylbutanoic acid; 3-Oxoadipate; L-alanine-D-glutamate-meso-2,6-diaminoheptanedioate; L-Alanine; Chloride; L-alanine-D-glutamate-meso-2,6-diaminoheptanedioate-D-alanine; 5-Dehydro-D-gluconate; Dextrin; L-Arabinose; 4-Aminobutanoate; Acetoacetate; Acetaldehyde; Acetate; Choline; Phosphate; Ammonium; L-Malate; D-Alanyl-D-alanine; L-Asparagine; L-Cysteine; D-Alanine; L-Glutamine; Glycine; L-Serine; L-Threonine; L-Arginine; Cys-Gly; Maltose; Amylose (n=300 repeat units, alpha-1,4-glc); D Arabinose; Fe3+; L-Lysine; Ornithine; Potassium; L-Proline; Cellobiose; Methanol; Butyrate (n-C4:0); Calcium; Cellulose (n=4 repeating units); Choline sulfate; Citrate; Magnesium; Mn2+; Co2+; Zinc; Succinate; Formate; Oxalate; CO2; Cu2+; O2; L-Glutamate; Cytidine; Diacetyl; Decanoate (n-C10:0); Deoxycytidine; Dihydroxyacetone; Dimethyl sulfide; Dimethyl sulfoxide; D-Serine; Celluose (n=500 repeating units, beta-1,4 glc); D-Galacturonate; Ethanolamine; Ethanol; H2; Fe2+; Enterochelin; Fe-enterobactin; D-Fructose; L-Fucose; Sn-Glycero-3-phosphoethanolamine; D-Galactose; Galactitol; Reduced glutathione; D-Gluconate; D-Glucuronate; Beta-1,3/1,4-glucan (Barley, n=1500, Glc beta1->3,4 Glc); Beta-1,3/1,4-glucan (Barley, n=6, Glc beta1->3,4 Glc); Beta-1,3/1,4-glucan (Barley, n=4, Glc beta1->3,4 Glc); D-Glyceraldehyde; Glycine betaine; Glycogen (n=1500 repeat units) (glc alpha 1,4/6 glc); Glycerol; Oxidized glutathione; Hydrogen peroxide; Guanine; Hydrogen sulfide; Hexanesulfonate; 4-Hydroxyphenylacetate; Hypoxanthine; Taurine; Isobutyrate; Indole 3 acetaldehyde; L-Idonate; L-Isoleucine; Myo-Inositol; KDO(2)-lipid IV(A); Lactose; KDO(2)-lipid (A); L-Lactate; Laminaribiose; Laminarin (n=30 repeat units, beta -1,3 glc); Maltoheptaose; D-Mannose 1-phosphate; Melibiose; Undecaprenyl diphosphate; NMN; Nitrite; Nitrate; Uridine; Undecaprenyl diphosphate galactose-rhamnose-mannose-abequose-acetyl; Octanoate (n-C8:0); Phenylacetic acid; Propionate (n-C3:0); Phosphonate; Putrescine; Pyruvate; Sulfate; L-Tryptophan; L-Valine; Raffinose; Spermidine; Urea; D-Sorbitol; Sulfur; Sucrose; Thiamin; Thymidine; Toluene; Undecaprenyl phosphate; Uracil; Xylan (12 backbone units, 3 glcur side chain); Xylan (4 backbone units, 1 glcur side chain); Xylan (8 backbone units, 2 glcur side chain); D-Xylose.
Boundary reactions, cytosol, leaves the system: 5'-deoxyribose; Heme O; Siroheme.